EMBL GEMs Pseudooceanicola atlanticus 22II s11g: Reactions with no subsystem
Organism: Pseudooceanicola atlanticus 22II s11g
20 reactions and 13 genes.

- Nicotinamide adenine dinucleotide + 1-Propanol <=> H+ + Nicotinamide adenine dinucleotide - reduced + Propanal in the cytosol. Alcohol dehydrogenase (propanol) (EC 1.1.1.202), encoded by HF937_RS04435.
- Arsenate + Reduced thioredoxin => Arsenite + H2O + Oxidized thioredoxin in the cytosol. Arsenate reductase (thioredoxin) (EC 1.20.4.4), encoded by HF937_RS01760.
- (S)-3-Hydroxydodecanoyl-CoA <=> H2O + Trans Dodec 2 enoyl CoA in the cytosol. 3 hydroxyacyl CoA dehydratase  3 hydroxydodecanoyl CoA, encoded by WP_028288592.1 or HF937_RS17075.
- Glutaredoxin (oxidized) + 2 Reduced glutathione => Glutaredoxin (reduced) + Oxidized glutathione in the cytosol. Glutaredoxin reductase (EC 1.8.4.2), encoded by grxC.
- 2 Reduced glutathione + S-Sulfo-L-cysteine <=> L-Cysteine + Oxidized glutathione + H+ + Sulfite in the cytosol. SCYSSL, no gene assigned.
- 0.000215957 10-Formyltetrahydrofolate + 0.497466 L-Alanine + 0.000215957 S-Adenosyl-L-methionine + 0.286451 L-Arginine + 0.233442 L-Asparagine + 0.233442 L-Aspartate + 52.4155 ATP + 0.00504062 Calcium + 0.00504062 Chloride + 0.000557809 Coenzyme A + 9.68419e-05 Co2+ + 0.129292 CTP + 0.000686609 Cu2+ + 0.0886878 L-Cysteine + 0.0253397 DATP + 0.0261638 DCTP + 0.0261638 DGTP + 0.0253397 DTTP + 0.000215957 Flavin adenine dinucleotide oxidized + 0.00650293 Fe2+ + 0.00756142 Fe3+ + 0.254849 L-Glutamine + 0.254849 L-Glutamate + 0.59329 Glycine + 0.208303 GTP + 47.0666 H2O + 0.0917461 L-Histidine + 0.281354 L-Isoleucine + 0.189029 Potassium + 0.436303 L-Leucine + 0.332324 L-Lysine + 0.148832 L-Methionine + 0.00840103 Magnesium + 0.000215957 5,10-Methylenetetrahydrofolate + 0.000669178 Mn2+ + 9.68419e-05 Menaquinol 8 + 0.00177318 Nicotinamide adenine dinucleotide + 0.000432883 Nicotinamide adenine dinucleotide phosphate + 0.179414 L-Phenylalanine + 0.214074 L-Proline + 0.000215957 Pyridoxal 5'-phosphate + 0.000215957 Riboflavin + 0.208977 L-Serine + 0.004201 Sulfate + 0.000215957 5,6,7,8-Tetrahydrofolate + 0.000215957 Thiamine diphosphate + 0.245675 L-Threonine + 0.0550478 L-Tryptophan + 0.133541 L-Tyrosine + 0.0968419 Undecaprenyl-diphospho-N-acetylmuramoyl-(N-acetylglucosamine)-L-ala-D-glu-meso-2,6-diaminopimeloyl-D-ala-D-ala + 0.139553 UTP + 0.409798 L-Valine + 0.000330231 Zinc => 52.2462 ADP + 52.2462 H+ + 52.242 Phosphate + 0.749462 Diphosphate in the cytosol. Biomass reaction, no gene assigned.
- 8 H+ + Sulfite + 3 Ferredoxin (reduced form 4:2) => 3 H2O + Hydrogen sulfide + 3 Ferredoxin (oxidized form 4:2) in the cytosol. Sulfite reductase (ferredoxin dependent), no gene assigned.
- Acetoacetyl-CoA + H+ + Nicotinamide adenine dinucleotide - reduced <=> Nicotinamide adenine dinucleotide + S 3 Hydroxybutyryl CoA in the cytosol. 3 hydroxyacyl CoA dehydrogenase  acetoacetyl CoA, encoded by HF937_RS12855.
- S 3 Hydroxybutyryl CoA <=> Crotonoyl-CoA + H2O in the cytosol. 3 hydroxyacyl CoA dehydratase  3 hydroxybutanoyl CoA, encoded by WP_028288592.1 or HF937_RS17075.
- 5-Formamido-1-(5-phospho-D-ribosyl)imidazole-4-carboxamide => H2O + IMP in the cytosol. IMP cyclohydrolase (EC 3.5.4.10), encoded by purH.
- 3-Oxohexanoyl-CoA + Coenzyme A => Acetyl-CoA + Butanoyl-CoA in the cytosol. 3-ketoacyl-CoA thiolase (EC 2.3.1.9), encoded by HF937_RS07830 or HF937_RS17415.
- Acetoacetyl-CoA + Acetyl-CoA + H2O => Coenzyme A + H+ + Hydroxymethylglutaryl CoA in the cytosol. Hydroxymethylglutaryl CoA synthase (ir) (EC 2.3.3.10), no gene assigned.
- 3-Oxooctanoyl-CoA + Coenzyme A => Acetyl-CoA + Hexanoyl-CoA (n-C6:0CoA) in the cytosol. 3-ketoacyl-CoA thiolase (EC 2.3.1.9), encoded by HF937_RS17415.
- 3-Oxodecanoyl-CoA + Coenzyme A => Acetyl-CoA + Octanoyl-CoA (n-C8:0CoA) in the cytosol. 3-ketoacyl-CoA thiolase (EC 2.3.1.9), encoded by HF937_RS17415.
- 3-Oxododecanoyl-CoA + Coenzyme A => Acetyl-CoA + Decanoyl-CoA (n-C10:0CoA) in the cytosol. 3-ketoacyl-CoA thiolase (EC 2.3.1.9), encoded by HF937_RS17415.
- 3-Oxotetradecanoyl-CoA + Coenzyme A => Acetyl-CoA + Dodecanoyl-CoA (n-C12:0CoA) in the cytosol. 3-ketoacyl-CoA thiolase (EC 2.3.1.9), encoded by HF937_RS17415.
- 3-Oxohexadecanoyl-CoA + Coenzyme A => Acetyl-CoA + Tetradecanoyl-CoA (n-C14:0CoA) in the cytosol. 3-ketoacyl-CoA thiolase (EC 2.3.1.9), encoded by HF937_RS17415.
- H+ + Nicotinamide adenine dinucleotide - reduced + O2 => Hydrogen peroxide + Nicotinamide adenine dinucleotide in the cytosol. NADH oxidase (EC 1.6.3.3), encoded by HF937_RS12795 and WP_081979441.1.
- 3-Phospho-D-glyceroyl phosphate + ADP <=> 3-Phospho-D-glycerate + ATP in the cytosol. Phosphoglycerate kinase, encoded by HF937_RS18340.
- D-Fructose => D-Glucose in the cytosol. Xylose isomerase (EC 5.3.1.5), encoded by xylA.

Genes: HF937_RS04435, HF937_RS01760, WP_028288592.1, HF937_RS17075, grxC, HF937_RS12855, purH, HF937_RS07830, HF937_RS17415, HF937_RS12795, WP_081979441.1, HF937_RS18340, xylA